Organism: Solemya pervernicosa gill symbiont. Proteins placed by automatic annotation (unreviewed entries).

Sub-pathway: CDP-diacylglycerol from sn-glycerol 3-phosphate
Step 3 of 3: phosphatidate cytidylyltransferase (EC 2.7.7.41). Genes: BOW53_04785 (A0A1T2L7U5)
  a 1,2-diacyl-sn-glycero-3-phosphate + CTP + H(+) = a CDP-1,2-diacyl-sn-glycerol + diphosphate [RHEA:16229]

Pathway: CDP-diacylglycerol biosynthesis (phospholipid metabolism) in Solemya pervernicosa gill symbiont.
